Organism: Bacterioplanes sanyensis NV9, genome GCF_002237535.1 (Gammaproteobacteria); 7 of 11 orthologous groups of one pathway present.

- ThiC, 4-amino-2-methyl-5-hydroxymethylpyrimidine (HMP) synthase ThiC (COG0422; EC 4.1.99.17): CHH28_RS12775 (WP_094062081.1, 623 aa)
- ThiD, Hydroxymethylpyrimidine/phosphomethylpyrimidine kinase (COG0351; EC 2.7.1.49;EC 2.7.4.7): CHH28_RS12795 (WP_094060674.1, 505 aa)
- ThiS, Sulfur carrier protein ThiS (COG2104): CHH28_RS12785 (WP_094060672.1, 67 aa)
- ThiE, Thiamine monophosphate synthase (COG0352; EC 2.5.1.3): CHH28_RS12795 (WP_094060674.1, 505 aa)
- ThiI, Adenylyl- and sulfurtransferase ThiI (COG0301; EC 2.8.1.4): CHH28_RS14760 (WP_094061031.1, 489 aa)
- ThiG, Thiazole synthase ThiGH, ThiG subunit (COG2022; EC 2.8.1.10): CHH28_RS12790 (WP_233243624.1, 273 aa)
- ThiL, Thiamine monophosphate kinase (COG0611; EC 2.7.4.16): CHH28_RS19185 (WP_094061823.1, 314 aa)
Not found in this genome: ThiH (COG1060), ThiM (COG2145), ThiN (COG1564), ThiR (COG1992)

Pathway or system: Thiamine biosynthesis.
